Phosphatidylglycerol biosynthesis in Rhodovulum marinum

Class: Phospholipid metabolism. Proteins placed by automatic annotation (unreviewed entries).

Sub-pathway: phosphatidylglycerol from CDP-diacylglycerol
Step 2 of 2: phosphatidylglycerophosphatase (EC 3.1.3.27). Genes: EV662_106140 (A0A4R2PZW0)
  a 1,2-diacyl-sn-glycero-3-phospho-(1'-sn-glycero-3'-phosphate) + H2O = a 1,2-diacyl-sn-glycero-3-phospho-(1'-sn-glycerol) + phosphate [RHEA:33751]
